EMBL GEMs Pseudomonas jinjuensis JCM 21621: Folate Metabolism
Organism: Pseudomonas jinjuensis JCM 21621
8 reactions and 14 genes.
The model file names no subsystems; reactions are grouped by the subsystem or pathway that their identifiers have in BiGG, VMH, KEGG or MetaCyc, so a group may be only a fragment of its pathway.

1. Glycolaldehyde dehydrogenase, EC 1.2.1.21
   Glycolaldehyde + H2O + Nicotinamide adenine dinucleotide -> Glycolate + 2 H+ + Nicotinamide adenine dinucleotide - reduced  (cytosol)
   Genes: WP_084311820.1 or WP_084311864.1 or WP_084312287.1 or WP_084313288.1

2. 2-amino-4-hydroxy-6-hydroxymethyldihydropteridine diphosphokinase
   ATP + 2 Amino 4 hydroxy 6 hydroxymethyl 7 8 dihydropteridine -> AMP + H+ + 2 Amino 4 hydroxy 6 hydroxymethyl 7 8 dihydropteridine diphosphate  (cytosol)
   Genes: WP_084312671.1

3. Dihydropteroate synthase, EC 2.5.1.15
   4-Aminobenzoate + 2 Amino 4 hydroxy 6 hydroxymethyl 7 8 dihydropteridine diphosphate -> Dihydropteroate + Diphosphate  (cytosol)
   Genes: WP_084312633.1

4. Formyltetrahydrofolate deformylase, EC 3.5.1.10
   10-Formyltetrahydrofolate + H2O -> Formate + H+ + 5,6,7,8-Tetrahydrofolate  (cytosol)
   Genes: WP_084312050.1 or WP_084314556.1

5. Glycine Cleavage System, EC 2.1.2.10
   Glycine + Nicotinamide adenine dinucleotide + 5,6,7,8-Tetrahydrofolate -> CO2 + 5,10-Methylenetetrahydrofolate + Nicotinamide adenine dinucleotide - reduced + Ammonium  (cytosol)
   Genes: WP_084311023.1 and WP_084313868.1 and WP_084313869.1 and WP_084313870.1

6. Methylenetetrahydrofolate dehydrogenase (NADP), EC 1.5.1.5
   5,10-Methylenetetrahydrofolate + Nicotinamide adenine dinucleotide phosphate <-> 5,10-Methenyltetrahydrofolate + Nicotinamide adenine dinucleotide phosphate - reduced  (cytosol)
   Genes: WP_084310411.1

7. Methenyltetrahydrofolate cyclohydrolase, EC 3.5.4.9
   H2O + 5,10-Methenyltetrahydrofolate <-> 10-Formyltetrahydrofolate + H+  (cytosol)
   Genes: WP_084310411.1

8. 5 10 methylenetetrahydrofolatereductase  NADPH, EC 1.5.1.20
   2 H+ + 5,10-Methylenetetrahydrofolate + Nicotinamide adenine dinucleotide phosphate - reduced -> 5-Methyltetrahydrofolate + Nicotinamide adenine dinucleotide phosphate  (cytosol)
   Genes: WP_084314492.1